1,4-dihydroxy-2-naphthoate biosynthesis in Halopolyspora algeriensis

Class: Quinol/quinone metabolism. Proteins placed by automatic annotation (unreviewed entries).

Sub-pathway: 1,4-dihydroxy-2-naphthoate from chorismate
Step 2 of 7: 2-succinyl-5-enolpyruvyl-6-hydroxy-3-cyclohexene-1-carboxylic-acid synthase (EC 2.2.1.9). Genes: menD (DFQ14_101217, A0A368VY17)
  isochorismate + 2-oxoglutarate + H(+) = 5-enolpyruvoyl-6-hydroxy-2-succinyl-cyclohex-3-ene-1-carboxylate + CO2 [RHEA:25593]
Step 4 of 7: o-succinylbenzoate synthase (EC 4.2.1.113). Genes: menC (DFQ14_10655, A0A368VQ08)
  (1R,6R)-6-hydroxy-2-succinyl-cyclohexa-2,4-diene-1-carboxylate = 2-succinylbenzoate + H2O [RHEA:10196]
Step 6 of 7: 1,4-dihydroxy-2-naphthoyl-CoA synthase (EC 4.1.3.36). Genes: menB (DFQ14_101218, A0A368VXE4)
  2-succinylbenzoyl-CoA + H(+) = 1,4-dihydroxy-2-naphthoyl-CoA + H2O [RHEA:26562]
